Siroheme biosynthesis in Devosia aurantiaca

Class: Porphyrin-containing compound metabolism. Proteins placed by automatic annotation (unreviewed entries).

Sub-pathway: sirohydrochlorin from precorrin-2
Step 1 of 1: precorrin-2 dehydrogenase (EC 1.3.1.76). Genes: cobA (G5575_10220, A0A6M1SZ99)
  precorrin-2 + NAD(+) = sirohydrochlorin + NADH + 2 H(+) [RHEA:15613]
